Organism: Grimontia marina. Proteins placed by automatic annotation (unreviewed entries).

Sub-pathway: XMP from xanthine
Step 1 of 1: xanthine phosphoribosyltransferase (EC 2.4.2.22); hypoxanthine phosphoribosyltransferase (EC 2.4.2.8). Genes: gpt (GMA8713_01941, A0A128F4H3)
  XMP + diphosphate = xanthine + 5-phospho-alpha-D-ribose 1-diphosphate [RHEA:10800]
  IMP + diphosphate = hypoxanthine + 5-phospho-alpha-D-ribose 1-diphosphate [RHEA:17973]
  GMP + diphosphate = guanine + 5-phospho-alpha-D-ribose 1-diphosphate [RHEA:25424]

Pathway: XMP biosynthesis via salvage pathway (purine metabolism) in Grimontia marina.
